Organism: Streptomyces uncialis. Proteins placed by automatic annotation (unreviewed entries).

Sub-pathway: acetyl-CoA from acetate
Step 1 of 2: acetate kinase (EC 2.7.2.1). Genes: ackA (AB852_08390, A0A1Q4VFG8)
  acetate + ATP = acetyl phosphate + ADP [RHEA:11352]
Step 2 of 2: phosphate acetyltransferase (EC 2.3.1.8). Genes: AB852_08395 (A0A1Q4VFI6)
  acetyl-CoA + phosphate = acetyl phosphate + CoA [RHEA:19521]

Pathway: acetyl-CoA biosynthesis (metabolic intermediate biosynthesis) in Streptomyces uncialis.
